A KEGG organism pathway
Organism: Nitrosococcus halophilus (Prokaryotes > Bacteria > other Gammaproteobacteria > Nitrosococcus)
Projected from a reference pathway through KEGG orthologs, so not all of it need apply to this organism.

Reaction sequence 1:
(1) Phosphatidylethanolamine => Phosphatidyl-N-methylethanolamine. S-Adenosyl-L-methionine + Phosphatidylethanolamine <=> S-Adenosyl-L-homocysteine + Phosphatidyl-N-methylethanolamine (R02056, EC 2.1.1.17). Catalysed by phosphatidylethanolamine/phosphatidyl-N-methylethanolamine N-methyltransferase: Nhal_1108.
(2) Phosphatidyl-N-methylethanolamine => Phosphatidyl-N-dimethylethanolamine. S-Adenosyl-L-methionine + Phosphatidyl-N-methylethanolamine <=> S-Adenosyl-L-homocysteine + Phosphatidyl-N-dimethylethanolamine (R03424, EC 2.1.1.71). Catalysed by phosphatidylethanolamine/phosphatidyl-N-methylethanolamine N-methyltransferase: Nhal_1108.
(3) Phosphatidyl-N-dimethylethanolamine => Phosphatidylcholine. S-Adenosyl-L-methionine + Phosphatidyl-N-dimethylethanolamine <=> S-Adenosyl-L-homocysteine + Phosphatidylcholine (R01320, EC 2.1.1.71). Catalysed by phosphatidylethanolamine/phosphatidyl-N-methylethanolamine N-methyltransferase: Nhal_1108.

Reaction sequence 2:
(1) Phosphatidate => CDP-diacylglycerol. CTP + Phosphatidate <=> Diphosphate + CDP-diacylglycerol (R01799, EC 2.7.7.41). Catalysed by phosphatidate cytidylyltransferase: Nhal_2457.
(2) CDP-diacylglycerol => Phosphatidylserine. CDP-diacylglycerol + L-Serine <=> CMP + Phosphatidylserine (R01800, EC 2.7.8.8). Catalysed by CDP-diacylglycerol---serine O-phosphatidyltransferase: Nhal_1204, Nhal_0658.
(3) Phosphatidylserine => Phosphatidylethanolamine. Phosphatidylserine <=> Phosphatidylethanolamine + CO2 (R02055, EC 4.1.1.65). Catalysed by phosphatidylserine decarboxylase: Nhal_0438.

Further reactions:
* Phosphatidylcholine => Phosphatidate. Phosphatidylcholine + H2O <=> Phosphatidate + Choline (R01310, EC 3.1.4.4). Catalysed by phospholipase D1/2: Nhal_1635.
* 1,2-Diacyl-sn-glycerol => Phosphatidate. ATP + 1,2-Diacyl-sn-glycerol <=> ADP + Phosphatidate (R02240, EC 2.7.1.107). Catalysed by diacylglycerol kinase (ATP): Nhal_3682.
* sn-Glycero-3-phosphocholine => sn-Glycerol 3-phosphate + Choline. sn-Glycero-3-phosphocholine + H2O <=> Choline + sn-Glycerol 3-phosphate (R01030, EC 3.1.4.46). Catalysed by glycerophosphoryl diester phosphodiesterase: Nhal_2108, Nhal_1457.
* sn-Glycerol 3-phosphate <=> Glycerone phosphate. sn-Glycerol 3-phosphate + NAD+ <=> Glycerone phosphate + NADH + H+ (R00842, EC 1.1.1.94). Catalysed by glycerol-3-phosphate dehydrogenase (NAD(P)+): Nhal_0027.
* 1-Acyl-sn-glycerol 3-phosphate => Phosphatidate. Phosphatidate + CoA <=> 1-Acyl-sn-glycerol 3-phosphate + Acyl-CoA (R02241, EC 2.3.1.51). Catalysed by 1-acyl-sn-glycerol-3-phosphate acyltransferase: Nhal_0221, Nhal_2317.
* sn-Glycerol 3-phosphate <=> Glycerone phosphate. sn-Glycerol 3-phosphate + NADP+ <=> Glycerone phosphate + NADPH + H+ (R00844, EC 1.1.1.94). Catalysed by glycerol-3-phosphate dehydrogenase (NAD(P)+): Nhal_0027.
* sn-Glycerol 3-phosphate <=> Glycerone phosphate. sn-Glycerol 3-phosphate + FAD <=> Glycerone phosphate + FADH2 (R00848, EC 1.1.5.3). Catalysed by glycerol-3-phosphate dehydrogenase: Nhal_3311, Nhal_2116.
* sn-Glycerol 3-phosphate => 1-Acyl-sn-glycerol 3-phosphate. Acyl phosphate + sn-Glycerol 3-phosphate <=> 1-Acyl-sn-glycerol 3-phosphate + Orthophosphate (R12241, EC 2.3.1.275). Catalysed by acyl phosphate:glycerol-3-phosphate acyltransferase: Nhal_0032.
* Phosphatidylethanolamine => Phosphatidate. Phosphatidylethanolamine + H2O <=> Ethanolamine + Phosphatidate (R02051, EC 3.1.4.4). Catalysed by phospholipase D1/2: Nhal_1635.
* sn-Glycero-3-phosphoethanolamine => Ethanolamine + sn-Glycerol 3-phosphate. sn-Glycero-3-phosphoethanolamine + H2O <=> Ethanolamine + sn-Glycerol 3-phosphate (R01470, EC 3.1.4.46). Catalysed by glycerophosphoryl diester phosphodiesterase: Nhal_2108, Nhal_1457.
* 2-Acyl-sn-glycero-3-phosphoethanolamine => Phosphatidylethanolamine. Acyl-[acyl-carrier protein] + 2-Acyl-sn-glycero-3-phosphoethanolamine <=> Acyl-carrier protein + Phosphatidylethanolamine (R04864, EC 2.3.1.40). Catalysed by acyl-[acyl-carrier-protein]-phospholipid O-acyltransferase / long-chain-fatty-acid--[acyl-carrier-protein] ligase: Nhal_2321.
* CDP-diacylglycerol => Phosphatidylglycerophosphate. CDP-diacylglycerol + sn-Glycerol 3-phosphate <=> CMP + Phosphatidylglycerophosphate (R01801, EC 2.7.8.5). Catalysed by CDP-diacylglycerol---glycerol-3-phosphate 3-phosphatidyltransferase: Nhal_3087.
* Phosphatidylglycerophosphate => Phosphatidylglycerol. Phosphatidylglycerophosphate + H2O <=> Phosphatidylglycerol + Orthophosphate (R02029, EC 3.1.3.27). Catalysed by phosphatidylglycerophosphatase A: Nhal_2449; phosphatidylglycerophosphatase C: Nhal_2173.
* CDP-diacylglycerol + Phosphatidylglycerol => Cardiolipin. Phosphatidylglycerol + CDP-diacylglycerol <=> Cardiolipin + CMP (R02030, EC 2.7.8.41). Catalysed by cardiolipin synthase (CMP-forming): Nhal_0875.
* Phosphatidylglycerol => Cardiolipin. 2 Phosphatidylglycerol <=> Cardiolipin + Glycerol (R07390, EC 2.7.8.-). Catalysed by cardiolipin synthase A/B: Nhal_1911.
* Phosphatidylglycerol => Cardiolipin. Phosphatidylglycerol + Phosphatidylethanolamine <=> Cardiolipin + Ethanolamine (R11062, EC 2.7.8.-). Catalysed by cardiolipin synthase C: Nhal_1758.

Name of this pathway: Glycerophospholipid metabolism - Nitrosococcus halophilus
KEGG pathway nhl00564
Class: Metabolism > Lipid metabolism

Modules complete in this genome:
* Phosphatidylcholine (PC) biosynthesis, PE => PC (M00091)
* Phosphatidylethanolamine (PE) biosynthesis, PA => PS => PE (M00093)
